Chorismate biosynthesis in Pseudomonas floridensis

Class: Metabolic intermediate biosynthesis. Proteins placed by automatic annotation (unreviewed entries).

Sub-pathway: chorismate from D-erythrose 4-phosphate and phosphoenolpyruvate
Step 1 of 7: 3-deoxy-7-phosphoheptulonate synthase (EC 2.5.1.54). Genes: BZK31_28645 (A0A1X0MIY2), BZK31_27585 (A0A1X0MY33), BZK31_06670 (A0A1X0NAP0)
  D-erythrose 4-phosphate + phosphoenolpyruvate + H2O = 7-phospho-2-dehydro-3-deoxy-D-arabino-heptonate + phosphate [RHEA:14717]
Step 2 of 7: 3-dehydroquinate synthase (EC 4.2.3.4). Genes: aroB (BZK31_10175, A0A1X0N7V2)
  7-phospho-2-dehydro-3-deoxy-D-arabino-heptonate = 3-dehydroquinate + phosphate [RHEA:21968]
Step 3 of 7: 3-dehydroquinate dehydratase (EC 4.2.1.10). Genes: aroQ (BZK31_16030, A0A1X0N5U0)
  3-dehydroquinate = 3-dehydroshikimate + H2O [RHEA:21096]
Step 4 of 7: shikimate dehydrogenase (NADP(+)) (EC 1.1.1.25). Genes: aroE (BZK31_06990, A0A1X0NAX3), aroE (BZK31_01995, A0A1X0NC58)
  shikimate + NADP(+) = 3-dehydroshikimate + NADPH + H(+) [RHEA:17737]
Step 5 of 7: shikimate kinase (EC 2.7.1.71). Genes: aroK (BZK31_10180, A0A1X0N8W8)
  shikimate + ATP = 3-phosphoshikimate + ADP + H(+) [RHEA:13121]
Step 6 of 7: 3-phosphoshikimate 1-carboxyvinyltransferase (EC 2.5.1.19). Genes: aroA (BZK31_04290, A0A1X0NAS8)
  3-phosphoshikimate + phosphoenolpyruvate = 5-O-(1-carboxyvinyl)-3-phosphoshikimate + phosphate [RHEA:21256]
Step 7 of 7: chorismate synthase (EC 4.2.3.5). Genes: aroC (BZK31_11235, A0A1X0N774)
  5-O-(1-carboxyvinyl)-3-phosphoshikimate = chorismate + phosphate [RHEA:21020]
